A KEGG organism pathway
Organism: Methylococcus mesophilus (Prokaryotes > Bacteria > other Gammaproteobacteria > Methylococcus)
The steps and any description are KEGG's general ones. This genome's genes are matched to them by orthology.

## Reaction sequence 1 (genes listed for only part of it)
(1) GTP => 2,5-Diamino-6-(5-phospho-D-ribosylamino)pyrimidin-4(3H)-one. GTP + 4 H2O <=> Formate + 2,5-Diamino-6-(5-phospho-D-ribosylamino)pyrimidin-4(3H)-one + 2 Orthophosphate (R00425, EC 3.5.4.25). Catalysed by 3,4-dihydroxy 2-butanone 4-phosphate synthase / GTP cyclohydrolase II: ribBA (OOT43_02295), OOT43_02625, OOT43_17175.
(2) 2,5-Diamino-6-(5-phospho-D-ribosylamino)pyrimidin-4(3H)-one => 5-Amino-6-(5'-phosphoribosylamino)uracil. 2,5-Diamino-6-(5-phospho-D-ribosylamino)pyrimidin-4(3H)-one + H2O <=> 5-Amino-6-(5'-phosphoribosylamino)uracil + Ammonia (R03459, EC 3.5.4.26). Catalysed by diaminohydroxyphosphoribosylaminopyrimidine deaminase / 5-amino-6-(5-phosphoribosylamino)uracil reductase: ribD (OOT43_02305).
(3) 5-Amino-6-(5'-phosphoribosylamino)uracil => 5-Amino-6-(5'-phospho-D-ribitylamino)uracil. 5-Amino-6-(5'-phospho-D-ribitylamino)uracil + NADP+ <=> 5-Amino-6-(5'-phosphoribosylamino)uracil + NADPH + H+ (R03458, EC 1.1.1.193). Catalysed by diaminohydroxyphosphoribosylaminopyrimidine deaminase / 5-amino-6-(5-phosphoribosylamino)uracil reductase: ribD.
(4) 5-Amino-6-(5'-phospho-D-ribitylamino)uracil => 5-Amino-6-(1-D-ribitylamino)uracil. Reaction R07280. No gene is listed for this step.
(5) New starting compound: D-Ribulose 5-phosphate => L-3,4-Dihydroxybutan-2-one 4-phosphate. D-Ribulose 5-phosphate <=> L-3,4-Dihydroxybutan-2-one 4-phosphate + Formate (R07281, EC 4.1.99.12). Catalysed by 3,4-dihydroxy 2-butanone 4-phosphate synthase / GTP cyclohydrolase II: ribBA, OOT43_02625, OOT43_17175.
(6) 5-Amino-6-(1-D-ribitylamino)uracil + L-3,4-Dihydroxybutan-2-one 4-phosphate => 6,7-Dimethyl-8-(D-ribityl)lumazine. 5-Amino-6-(1-D-ribitylamino)uracil + L-3,4-Dihydroxybutan-2-one 4-phosphate <=> 6,7-Dimethyl-8-(D-ribityl)lumazine + 2 H2O + Orthophosphate (R04457, EC 2.5.1.78). Catalysed by 6,7-dimethyl-8-ribityllumazine synthase: ribE (OOT43_02290).
(7) 6,7-Dimethyl-8-(D-ribityl)lumazine => Riboflavin. 2 6,7-Dimethyl-8-(D-ribityl)lumazine <=> Riboflavin + 5-Amino-6-(1-D-ribitylamino)uracil (R00066, EC 2.5.1.9). Catalysed by riboflavin synthase: OOT43_02300, OOT43_04885.
(8) Riboflavin => FMN. ATP + Riboflavin <=> ADP + FMN (R00549, EC 2.7.1.26). Catalysed by riboflavin kinase / FMN adenylyltransferase: ribF (OOT43_17415).
(9) FMN => FAD. ATP + FMN <=> Diphosphate + FAD (R00161, EC 2.7.7.2). Catalysed by riboflavin kinase / FMN adenylyltransferase: ribF.

## Further reactions
FMN => Riboflavin. FMN + H2O <=> Riboflavin + Orthophosphate (R00548, EC 3.1.3.2). Catalysed by acid phosphatase (class A): OOT43_19420.
Dimethylallyl phosphate + Reduced FMN => Prenylated FMNH2. Dimethylallyl phosphate + Reduced FMN <=> Prenylated FMNH2 + Orthophosphate (R11225, EC 2.5.1.129). Catalysed by flavin prenyltransferase: OOT43_03785.
FMN => Reduced FMN. Reduced FMN + NADP+ <=> FMN + NADPH + H+ (R05706, EC 1.5.1.38). Catalysed by FMN reductase: OOT43_17150.
Dimethylallyl diphosphate => Dimethylallyl phosphate. Dimethylallyl diphosphate + H2O <=> Dimethylallyl phosphate + Orthophosphate (R12896, EC 3.6.1.-). Catalysed by ADP-ribose diphosphatase: OOT43_01570.

The pathway described above: Riboflavin metabolism - Methylococcus mesophilus
KEGG pathway mmeo00740
Class: Metabolism > Metabolism of cofactors and vitamins
